# Ribosome biogenesis in eukaryotes - Pseudomonas eucalypticola
KEGG pathway pez03008
Organism: Pseudomonas eucalypticola (Prokaryotes > Bacteria > other Gammaproteobacteria > Pseudomonas)
The steps and any description are KEGG's general ones. This genome's genes are matched to them by orthology.
Class: Genetic Information Processing > Translation

Genes:
rnc (HWQ56_23265): ribonuclease III [K03685; EC 3.1.26.3]
orn (HWQ56_02725): oligoribonuclease [K13288; EC 3.1.-.-]
HWQ56_03385: serine protein kinase RIO [K07178; EC 2.7.11.1]
